MapMan bin: Photosynthesis > photophosphorylation > chlororespiration > NADH dehydrogenase-like (NDH) complex > assembly and maintenance > assembly factor (NDF5)
Species: Tripterygium wilfordii
Database: MapMan bin assignment (PLAZA 5.0)
Identifier: 1.1.8.1.6.7
Parent bin: Photosynthesis > photophosphorylation > chlororespiration > NADH dehydrogenase-like (NDH) complex > assembly and maintenance

Genes assigned to this bin (1):
- TWI60G0442
